Organism: Phytopseudomonas daroniae. Proteins placed by automatic annotation (unreviewed entries).

Sub-pathway: 3-deoxy-D-manno-octulosonate from D-ribulose 5-phosphate
Step 2 of 3: 3-deoxy-8-phosphooctulonate synthase (EC 2.5.1.55). Genes: kdsA (DNK06_15240, A0A4Q9QL04)
  D-arabinose 5-phosphate + phosphoenolpyruvate + H2O = 3-deoxy-alpha-D-manno-2-octulosonate-8-phosphate + phosphate [RHEA:14053]

Pathway: 3-deoxy-D-manno-octulosonate biosynthesis (carbohydrate biosynthesis) in Phytopseudomonas daroniae.
